Allantoin degradation

Organism: Jatropha curcas
Source: Plant Reactome R-JCU-1119502; GO: allantoin catabolic process (GO:0000256)

Inferred computationally, by protein orthology, from the curated rice pathway; names of forms and residue numbers follow that pathway's proteins.

Parent pathway: Amine and polyamine biosynthesis

Steps in order:

Reaction 1: Conversion of allantoin to allantoate
H2O + allantoin [endoplasmic reticulum lumen] => allantoate [endoplasmic reticulum lumen]
Catalysed by: JcCB0224421.10 [endoplasmic reticulum lumen], allantoinase activity (EC 3.5.2.5)
Where:
  allantoate = allantoic acid
Next: step 2

Reaction 2: Conversion of allantoate to ureidoglycine
H2O + allantoate [endoplasmic reticulum lumen] => S-ureidoglycine [endoplasmic reticulum lumen] + CO2 [endoplasmic reticulum lumen] + NH4+ [endoplasmic reticulum lumen]
Catalysed by: Homologues of Allantoate amidohydrolase [endoplasmic reticulum lumen], allantoate deiminase activity (EC 3.5.3.9)
Where:
  S-ureidoglycine = (S)-2-ureidoglycine zwitterion
  Homologues of Allantoate amidohydrolase = any of JcCB0229331.10, JcCB0492781.10
Next: step 3

Reaction 3: Conversion of ureidoglycine to ureidoglycolate
S-ureidoglycine [endoplasmic reticulum lumen] + H2O => S-(-)-Ureidoglycolate [endoplasmic reticulum lumen] + NH4+ [endoplasmic reticulum lumen]
Catalysed by: JcCB0376261.10 [endoplasmic reticulum lumen], ureidoglycine aminohydrolase activity (EC 3.5.3.26)
Where:
  S-(-)-Ureidoglycolate = (-)-ureidoglycolic acid
Next: step 4

Reaction 4: Conversion of ureidoglycolate to glyoxylate
H2O + S-(-)-Ureidoglycolate [endoplasmic reticulum lumen] => glyoxylate [endoplasmic reticulum lumen] + CO2 [endoplasmic reticulum lumen] + NH4+ [endoplasmic reticulum lumen]
Catalysed by: JcCB0032921.10 [endoplasmic reticulum lumen], ureidoglycolate hydrolase activity (EC 3.5.1.116)
Where:
  glyoxylate = glyoxylic acid
Next: step 5

Reaction 5: Conversion of glyoxylate to 2-hydroxy-3-oxopropanoic acid
glyoxylate => 2-hydroxy-3-oxopropanoic acid + CO2
Compartment: plastid stroma
Catalysed by: Homologues of tartronate-semialdehyde synthase, tartronate-semialdehyde synthase activity (EC 4.1.1.47)
Where:
  Homologues of tartronate-semialdehyde synthase = any of JcCB0130221.10, JcCA0138491.10

Participating genes (7): JcCA0138491.10, JcCB0032921.10, JcCB0130221.10, JcCB0224421.10, JcCB0229331.10, JcCB0376261.10, JcCB0492781.10